Serotonin biosynthesis in Salvator merianae

Class: Aromatic compound metabolism. Proteins placed by automatic annotation (unreviewed entries).

Sub-pathway: serotonin from L-tryptophan
Step 1 of 2: tryptophan 5-monooxygenase (EC 1.14.16.4). Genes: ENSSMRG00000014476.1 (A0A8D0C7S5), ENSSMRG00000017237.1 (A0A8D0DV73)
  (6R)-L-erythro-5,6,7,8-tetrahydrobiopterin + L-tryptophan + O2 = 5-hydroxy-L-tryptophan + (4aS,6R)-4a-hydroxy-L-erythro-5,6,7,8-tetrahydrobiopterin [RHEA:16709]
